A KEGG organism pathway
Organism: Rufibacter sp. DG15C (Prokaryotes > Bacteria > Bacteroidota > Rufibacter)
Derived from the reference map by orthology, which does not show that the pathway is active here.

Genes:
  TH61_04425: AMP-dependent synthetase [K01897; EC 6.2.1.3]
  TH61_03570: isocitrate dehydrogenase [K00031; EC 1.1.1.42]
  TH61_15760: hydroxymethylglutaryl-CoA lyase [K01640; EC 4.1.3.4]
  TH61_00310: catalase [K03781; EC 1.11.1.6]
  TH61_03825: superoxide dismutase [K04564; EC 1.15.1.1]

This pathway is Peroxisome - Rufibacter sp. DG15C.
KEGG pathway rud04146
Class: Cellular Processes > Transport and catabolism
